8030 (GEMsforTrophicLevels): Butanoate metabolism
Organism: Salmo salar
8 reactions and 23 genes.

reaction | equation | compartment | EC | gene rule | PMID
HMR_0718 | AKG + FADH2 -> 2-hydroxyglutarate + FAD | cytosol | 1.1.99.2 | l2hgdh | -
HMR_0719 | AKG + H+ + NADH -> 2-hydroxyglutarate + NAD+ | cytosol | 1.1.1.95 | ENSSSAG00000055043 or phgdh | -
HMR_1436 | acetoacetate + ATP + CoA -> acetoacetyl-CoA + AMP + PPi | cytosol | 6.2.1.16 | aacs | 4073493
HMR_3163 | butyryl-CoA + FAD -> crotonyl-CoA + FADH2 | mitochondria | 1.3.99.3 | acadm or acad9 or LOC106577431 or LOC106563087 or LOC100194819 or acad8 or LOC106575476 or LOC106613017 or ENSSSAG00000075505 | 13295225, 3597357
HMR_7709 | (R)-3-hydroxybutanoyl-CoA <-> crotonyl-CoA + H2O | mitochondria | 4.2.1.55 | ENSSSAG00000047737 or echdc2 | -
HMR_4461 | (R)-3-hydroxybutanoate + NAD+ <-> acetoacetate + H+ + NADH | mitochondria | 1.1.1.30 | ENSSSAG00000045493 or bdh2 or ENSSSAG00000059342 | 1639787, 3355176, 3705199, 475768, 719045, 7686368, 8608144, 8679568
HMR_4604 | acetoacetyl-CoA + acetyl-CoA + H2O -> CoA + H+ + HMG-CoA | peroxisome | 2.3.3.10 | hmgcs1 | 11087424, 11108725, 1358203, 7893153
HMR_5351 | 2-hydroxybutyrate + NAD+ <-> 2-oxobutyrate + H+ + NADH | cytosol | 1.1.1.27 | LOC106609123 or ldhb or LOC106561670 or ENSSSAG00000071518 | -

Genes: l2hgdh, ENSSSAG00000055043, phgdh, aacs, acadm, acad9, LOC106577431, LOC106563087, LOC100194819, acad8, LOC106575476, LOC106613017, ENSSSAG00000075505, ENSSSAG00000045493, bdh2, ENSSSAG00000059342, hmgcs1, LOC106609123, ldhb, LOC106561670, ENSSSAG00000071518, ENSSSAG00000047737, echdc2